Pathway: RNA degradation - Lepisosteus oculatus (spotted gar)
KEGG pathway loc03018
Organism: Lepisosteus oculatus (spotted gar) (Eukaryotes > Animals > Fishes > other Actinopterygii)
The steps and any description are KEGG's general ones. This genome's genes are matched to them by orthology.
Class: Genetic Information Processing > Folding, sorting and degradation

[Interactions and regulation (reference wiring, genes placed by orthology)]
pan2 binds pan3.
pabpc1b/pabpc1l/pabpc4 binds btg3/102689053 [TOB].
pabpc1b/pabpc1l/pabpc4 activates pan3 by binding.
pabpc1b/pabpc1l/pabpc4 activates cnot8/cnot7.

[Genes]
pfklb (102684348): ATP-dependent 6-phosphofructokinase, liver type isoform X1 [K00850; EC 2.7.1.11]
pfkmb (102697353): ATP-dependent 6-phosphofructokinase, muscle type-like [K00850; EC 2.7.1.11]
pfkpb (102697894): ATP-dependent 6-phosphofructokinase, platelet type [K00850; EC 2.7.1.11]
pnpt1 (102689423): polyribonucleotide nucleotidyltransferase 1, mitochondrial isoform X1 [K00962; EC 2.7.7.8]
parn (102682329): poly(A)-specific ribonuclease PARN isoform X1 [K01148; EC 3.1.13.4]
eno1a (102691514): alpha-enolase isoform X1 [K01689; EC 4.2.1.11]
eno3 (102697601): beta-enolase [K01689; EC 4.2.1.11]
102698052: gamma-enolase [K01689; EC 4.2.1.11]
tent4a (102683817): non-canonical poly(A) RNA polymerase PAPD7 isoform X1 [K03514; EC 2.7.7.19]
tent4b (102686907): non-canonical poly(A) RNA polymerase PAPD5 isoform X2 [K03514; EC 2.7.7.19]
exosc9 (102682630): exosome complex component RRP45 [K03678]
exosc2 (102684887): exosome complex component RRP4 [K03679]
hspa9 (102688856): stress-70 protein, mitochondrial [K04043]
hspd1 (102696138): 60 kDa heat shock protein, mitochondrial [K04077; EC 5.6.1.7]
exosc1 (102686264): exosome complex component CSL4 [K07573]
cnot4 (102694421): CCR4-NOT transcription complex subunit 4 isoform X1 [K10643; EC 2.3.2.27]
exosc4 (102691218): exosome complex component RRP41 [K11600]
pan2 (102687624): PAB-dependent poly(A)-specific ribonuclease subunit PAN2 [K12571; EC 3.1.13.4]
pan3 (102683232): PAB-dependent poly(A)-specific ribonuclease subunit 3 [K12572]
cnot3 (102685094): CCR4-NOT transcription complex subunit 3 [K12580]
cnot8 (102691007): CCR4-NOT transcription complex subunit 7/8 [K12581]
cnot7 (102694801): CCR4-NOT transcription complex subunit 7/8 [K12581]
dcps (102688135): m7GpppX diphosphatase [K12584; EC 3.6.1.59]
dis3 (102691505): exosome complex exonuclease DIS3/RRP44 [K12585; EC 3.1.13.-]
exosc8 (102690464): exosome complex component RRP43 [K12586]
exosc6 (102689147): exosome complex component MTR3 [K12587]
exosc7 (102684272): exosome complex component RRP42 [K12589]
exosc5 (102684638): exosome complex component RRP46 [K12590]
exosc10 (102689703): exosome complex exonuclease RRP6 [K12591; EC 3.1.13.-]
c1d (102686028): exosome complex protein LRP1 [K12592]
mphosph6 (102689956): M-phase phosphoprotein 6, animal type [K12593]
zcchc7 (102694476): protein AIR1/2 [K12597]
mtrex (102694071): superkiller viralicidic activity 2-like 2 [K12598; EC 5.6.2.6]
skic3 (102686923): superkiller protein 3 [K12600]
skic8 (102697540): WD repeat-containing protein 61 [K12602]
cnot6a (102691481): CCR4-NOT transcription complex subunit 6 [K12603; EC 3.1.13.4]
cnot6l (102695514): CCR4-NOT transcription complex subunit 6-like isoform X1 [K12603; EC 3.1.13.4]
cnot1 (102685020): CCR4-NOT transcription complex subunit 1 [K12604]
cnot2 (102698286): CCR4-NOT transcription complex subunit 2 [K12605]
cnot9 (102696397): CCR4-NOT transcription complex subunit 9 [K12606]
cnot10 (102698559): CCR4-NOT transcription complex subunit 10 [K12607]
dcp1a (102694088): mRNA-decapping enzyme 1A isoform X1 [K12610; EC 3.-.-.-]
dcp1b (102684608): mRNA-decapping enzyme 1B [K12611; EC 3.-.-.-]
dcp2 (102683093): m7GpppN-mRNA hydrolase isoform X2 [K12613; EC 3.6.1.62]
ddx6 (102688279): probable ATP-dependent RNA helicase DDX6 [K12614; EC 5.6.2.7]
ddx61 (102696937): ATP-dependent RNA helicase ddx6-like [K12614; EC 5.6.2.7]
edc3 (102696631): enhancer of mRNA-decapping protein 3 [K12615]
edc4 (102686583): enhancer of mRNA-decapping protein 4 [K12616]
patl1 (102689645): DNA topoisomerase 2-associated protein PAT1 [K12617]
xrn1 (102697761): 5'-3' exoribonuclease 1 isoform X1 [K12618; EC 3.1.13.-]
xrn2 (102685428): 5'-3' exoribonuclease 2 [K12619; EC 3.1.13.-]
lsm1 (102693535): U6 snRNA-associated Sm-like protein LSm1 [K12620]
lsm2 (102697834): U6 snRNA-associated Sm-like protein LSm2 [K12621]
lsm3 (102686541): U6 snRNA-associated Sm-like protein LSm3 [K12622]
lsm4 (102683886): U6 snRNA-associated Sm-like protein LSm4 [K12623]
lsm5 (102687164): U6 snRNA-associated Sm-like protein LSm5 [K12624]
lsm6 (102692072): U6 snRNA-associated Sm-like protein LSm6 [K12625]
lsm7 (102697518): U6 snRNA-associated Sm-like protein LSm7 [K12626]
lsm8 (102683594): U6 snRNA-associated Sm-like protein LSm8 [K12627]
pabpc1b (102686630): polyadenylate-binding protein [K13126]
pabpc1l (102696874): polyadenylate-binding protein [K13126]
pabpc4 (102697221): polyadenylate-binding protein [K13126]
dhx36 (102686776): ATP-dependent RNA helicase DHX36 [K14442; EC 5.6.2.6]
btg3 (102686662): protein BTG3-like [K14443]
102689053: protein BTG1-like [K14443]
dis3l (102688642): DIS3-like exonuclease 1 [K18681; EC 3.1.13.-]
